EMBL GEMs Geodermatophilus amargosae DSM 46136: Arginine and proline metabolism
Organism: Geodermatophilus amargosae DSM 46136
24 reactions and 23 genes.
The model file names no subsystems; reactions are grouped by the subsystem or pathway that their identifiers have in BiGG, VMH, KEGG or MetaCyc, so a group may be only a fragment of its pathway.

1. Acetylornithine deacetylase, EC 3.5.1.16
   N2-Acetyl-L-ornithine + H2O -> Acetate + Ornithine  (cytosol)
   Genes: WP_093578800.1

2. Ornithine carbamoyltransferase, EC 2.1.3.3
   Carbamoyl phosphate + Ornithine <-> L-Citrulline + H+ + Phosphate  (cytosol)
   Genes: WP_093579773.1

3. Argininosuccinate synthase, EC 6.3.4.5
   L-Aspartate + ATP + L-Citrulline -> AMP + N(omega)-(L-Arginino)succinate + H+ + Diphosphate  (cytosol)
   Genes: WP_093578587.1

4. Argininosuccinate lyase, EC 4.3.2.1
   N(omega)-(L-Arginino)succinate <-> L-Arginine + Fumarate  (cytosol)
   Genes: WP_093578587.1 or WP_093579918.1

5. Ornithine cyclodeaminase, EC 4.3.1.12
   Ornithine -> Ammonium + L-Proline  (cytosol)
   Genes: WP_093580486.1

6. Proline dehydrogenase, EC 1.5.99.8
   FAD + L-Proline -> 1-Pyrroline-5-carboxylate + FADH2 + H+  (cytosol)
   Genes: WP_093580741.1

7. 1-pyrroline-5-carboxylate dehydrogenase, EC 1.5.1.12
   1-Pyrroline-5-carboxylate + 2 H2O + NAD+ -> L-Glutamate + H+ + NADH  (cytosol)
   Genes: WP_093580502.1

8. N-acetylglutamate synthase, EC 2.3.1.1
   Acetyl-CoA + L-Glutamate -> N-Acetyl-L-glutamate + CoA + H+  (cytosol)
   Genes: WP_093579775.1

9. Acetylglutamate kinase, EC 2.7.2.8
   N-Acetyl-L-glutamate + ATP -> N-Acetyl-L-glutamyl 5-phosphate + ADP  (cytosol)
   Genes: WP_093579919.1

10. N-acetyl-g-glutamyl-phosphate reductase, EC 1.2.1.38
   N-Acetyl-L-glutamate 5-semialdehyde + NADP+ + Phosphate <-> N-Acetyl-L-glutamyl 5-phosphate + H+ + NADPH  (cytosol)
   Genes: WP_093579776.1

11. Acetylornithine transaminase, EC 2.6.1.11
   N2-Acetyl-L-ornithine + 2-Oxoglutarate <-> N-Acetyl-L-glutamate 5-semialdehyde + L-Glutamate  (cytosol)
   Genes: WP_093579774.1

12. N-acetylornithine deacetylase
   N-Acetyl-L-glutamate 5-semialdehyde + H2O -> Acetate + L-Glutamate 5-semialdehyde  (cytosol)
   Genes: WP_093578800.1

13. L-glutamate 5-semialdehyde dehydratase (spontaneous)
   L-Glutamate 5-semialdehyde -> 1-Pyrroline-5-carboxylate + H+ + H2O  (cytosol)
   Genes: none (spontaneous)

14. Pyrroline-5-carboxylate reductase, EC 1.5.1.2
   1-Pyrroline-5-carboxylate + 2 H+ + NADPH -> NADP+ + L-Proline  (cytosol)
   Genes: WP_093578268.1

15. Pyrroline-5-carboxylate reductase(nadh), EC 1.5.99.8
   1-Pyrroline-5-carboxylate + 2 H+ + NADH -> NAD+ + L-Proline  (cytosol)
   Genes: WP_093578268.1

16. Glutamate 5-kinase, EC 2.7.2.11
   ATP + L-Glutamate -> ADP + L-Glutamate 5-phosphate  (cytosol)
   Genes: WP_093582893.1

17. Glutamate-5-semialdehyde dehydrogenase, EC 1.2.1.41
   L-Glutamate 5-phosphate + H+ + NADPH -> L-Glutamate 5-semialdehyde + NADP+ + Phosphate  (cytosol)
   Genes: WP_093582967.1

18. Glutamate 5 semialdehyde dehydrogenase, EC 1.2.1.41
   L-Glutamate 5-phosphate + H+ + NADH -> L-Glutamate 5-semialdehyde + NAD+ + Phosphate  (cytosol)
   Genes: WP_093582967.1

19. Aminopeptidase (pro-gly)
   H2O + L-Prolinylglycine -> Glycine + L-Proline  (cytosol)
   Genes: WP_093580197.1 or WP_093583977.1

20. Carbamoyl-phosphate synthase (glutamine-hydrolysing), EC 6.3.5.5
   2 ATP + L-Glutamine + H2O + Bicarbonate -> 2 ADP + Carbamoyl phosphate + L-Glutamate + 2 H+ + Phosphate  (cytosol)
   Genes: WP_093579843.1

21. Putrescine Transaminase, EC 2.6.1.82
   2-Oxoglutarate + Putrescine -> 4-Aminobutanal + L-Glutamate  (cytosol)

22. Aminobutyraldehyde dehydrogenase, EC 1.2.1.3
   4-Aminobutanal + H2O + NAD+ -> 4-Aminobutanoate + 2 H+ + NADH  (cytosol)
   Genes: WP_093578358.1

23. Succinate-semialdehyde dehydrogenase (NAD), EC 1.2.1.24
   H2O + NAD+ + Succinic semialdehyde -> 2 H+ + NADH + Succinate  (cytosol)
   Genes: WP_093577960.1 or WP_093579064.1 or WP_093579470.1 or (WP_093578540.1 and WP_093579470.1)

24. Succinate-semialdehyde dehydrogenase (NADP), EC 1.2.1.79
   H2O + NADP+ + Succinic semialdehyde -> 2 H+ + NADPH + Succinate  (cytosol)
   Genes: WP_093577960.1 or WP_093578540.1 or WP_093579064.1 or WP_093579470.1 or WP_093582126.1 or (WP_093578540.1 and WP_093579470.1)